Ubiquinone and other terpenoid-quinone biosynthesis in Sporosarcina sp.
Subsystem of Sporosarcina_sp__MAG_02__testmultiplegenomes_RAST_fbamodel_SEED_model (TheMEMOLab/SalmonMicrobialGenomeAtlas_SMGA), a genome-scale metabolic model of Sporosarcina sp.. It holds 16 reactions and 17 genes.
The model file names no subsystems; reactions are grouped by the subsystem or pathway that their identifiers have in BiGG, VMH, KEGG or MetaCyc, so a group may be only a fragment of its pathway.

reaction | equation | compartment | EC | gene rule | PMID
L-Tyrosine:2-oxoglutarate aminotransferase | 2-Oxoglutarate + L-Tyrosine <-> L-Glutamate + p-hydroxyphenylpyruvate | cytosol_0 | 2.6.1.1, 2.6.1.5, 2.6.1.57 | (Sporosarcina_sp._MAG_02__testmultiplegenomes.RAST.CDS.1786 or Sporosarcina_sp._MAG_02__testmultiplegenomes.RAST.CDS.1485 or Sporosarcina_sp._MAG_02__testmultiplegenomes.RAST.CDS.211 or Sporosarcina_sp._MAG_02__testmultiplegenomes.RAST.CDS.1846) or (Sporosarcina_sp._MAG_02__testmultiplegenomes.RAST.CDS.2494 and (Sporosarcina_sp._MAG_02__testmultiplegenomes.RAST.CDS.2494 or Sporosarcina_sp._MAG_02__testmultiplegenomes.RAST.CDS.2639)) | -
Chorismate hydroxymutase | Chorismate <-> Isochorismate | cytosol_0 | 5.4.4.2, 5.4.99.6 | Sporosarcina_sp._MAG_02__testmultiplegenomes.RAST.CDS.2667 or Sporosarcina_sp._MAG_02__testmultiplegenomes.RAST.CDS.2667 | -
2 succinyl 5 enolpyruvyl 6 hydroxy 3 cyclohexene 1 carboxylate synthase | 2-Oxoglutarate + H+ + Isochorismate -> CO2 + 2-Succinyl-5-enolpyruvyl-6-hydroxy-3-cyclohexene-1-carboxylate | cytosol_0 | 2.2.1.9 | Sporosarcina_sp._MAG_02__testmultiplegenomes.RAST.CDS.2668 | -
2-succinyl-6-hydroxy-2,4-cyclohexadiene-1-carboxylate synthase | 2-Succinyl-5-enolpyruvyl-6-hydroxy-3-cyclohexene-1-carboxylate -> Pyruvate + SHCHC | cytosol_0 | 4.2.99.20 | Sporosarcina_sp._MAG_02__testmultiplegenomes.RAST.CDS.2669 | -
1R 6R 6 hydroxy 2 succinylcyclohexa 2 4 diene 1 carboxylate hydrolyase 2 succinylbenzoate forming | SHCHC -> H2O + Succinylbenzoate | cytosol_0 | 4.2.1.113 | Sporosarcina_sp._MAG_02__testmultiplegenomes.RAST.CDS.2895 | -
O-Succinylbenzoate:CoA ligase (AMP-forming) | ATP + CoA + Succinylbenzoate -> PPi + AMP + H+ + Succinylbenzoyl-CoA | cytosol_0 | 6.2.1.26 | Sporosarcina_sp._MAG_02__testmultiplegenomes.RAST.CDS.2411 | -
4 2 carboxyphenyl 4 oxobutanoyl CoA dehydratase cyclizing | H+ + Succinylbenzoyl-CoA -> H2O + 1,4-Dihydroxy-2-naphthoyl-CoA | cytosol_0 | 4.1.3.36 | Sporosarcina_sp._MAG_02__testmultiplegenomes.RAST.CDS.2670 or Sporosarcina_sp._MAG_02__testmultiplegenomes.RAST.CDS.2412 | -
chorismate pyruvate-lyase (4-hydroxybenzoate-forming) | Chorismate -> 4-Hydroxybenzoate + Pyruvate | cytosol_0 | 4.1.3.40 | unknown gene | -
all trans octaprenyl diphosphate 4 hydroxybenzoate 3 octaprenyltransferase | Farnesylfarnesylgeraniol + 4-Hydroxybenzoate -> PPi + H+ + 3-Octaprenyl-4-hydroxybenzoate | cytosol_0 | 2.5.1.-, 2.5.1.39 | unknown gene | -
3 octaprenyl 4 hydroxybenzoate carboxy lyase | H+ + 3-Octaprenyl-4-hydroxybenzoate -> 2-Octaprenylphenol + CO2 | cytosol_0 | 4.1.1.- | unknown gene | -
rxn03394 | NADPH + O2 + H+ + 2-Octaprenylphenol -> H2O + NADP + 2-Octaprenyl-6-hydroxyphenol | cytosol_0 | 1.14.13.- | Sporosarcina_sp._MAG_02__testmultiplegenomes.RAST.CDS.300 or Sporosarcina_sp._MAG_02__testmultiplegenomes.RAST.CDS.3017 or Sporosarcina_sp._MAG_02__testmultiplegenomes.RAST.CDS.1925 | -
S adenosyl L methionine 3 all trans octaprenylbenzene 1 2 diol 2 O methyltransferase | S-Adenosyl-L-methionine + 2-Octaprenyl-6-hydroxyphenol -> 2-Octaprenyl-6-methoxyphenol + S-Adenosyl-homocysteine + H+ | cytosol_0 | 2.1.1.222 | unknown gene | -
rxn03396 | NADPH + O2 + 2-Octaprenyl-6-methoxyphenol -> H+ + 2-Octaprenyl-6-methoxy-1,4-benzoquinone + H2O + NADP | cytosol_0 | 1.14.13.- | unknown gene | -
rxn03397_c0 | S-Adenosyl-L-methionine + 2-Octaprenyl-6-methoxy-1,4-benzoquinone -> S-Adenosyl-homocysteine + H+ + 2-Octaprenyl-3-methyl-6-methoxy-1,4-benzoquinone | cytosol_0 | 2.1.1.201 | Sporosarcina_sp._MAG_02__testmultiplegenomes.RAST.CDS.1640 | -
2 Octaprenyl 3 methyl 6 methoxy 1 4 benzoquinone NADPH2 oxygen oxidoreductase | NADPH + H+ + 2-Octaprenyl-3-methyl-6-methoxy-1,4-benzoquinone + O2 -> 2-Octaprenyl-3-methyl-5-hydroxy-6-methoxy-1,4-benzoquinone + NADP + H2O | cytosol_0 | 1.14.13.- | unknown gene | -
3-demethylubiquinone-9 3-o-methyltransferase | S-Adenosyl-L-methionine + 2-Octaprenyl-3-methyl-5-hydroxy-6-methoxy-1,4-benzoquinone -> S-Adenosyl-homocysteine + Ubiquinone-8 + H+ | cytosol_0 | 2.1.1.64 | unknown gene | -

Genes: Sporosarcina_sp._MAG_02__testmultiplegenomes.RAST.CDS.1640, Sporosarcina_sp._MAG_02__testmultiplegenomes.RAST.CDS.2669, Sporosarcina_sp._MAG_02__testmultiplegenomes.RAST.CDS.1786, Sporosarcina_sp._MAG_02__testmultiplegenomes.RAST.CDS.1485, Sporosarcina_sp._MAG_02__testmultiplegenomes.RAST.CDS.211, Sporosarcina_sp._MAG_02__testmultiplegenomes.RAST.CDS.1846, Sporosarcina_sp._MAG_02__testmultiplegenomes.RAST.CDS.2494, Sporosarcina_sp._MAG_02__testmultiplegenomes.RAST.CDS.2639, Sporosarcina_sp._MAG_02__testmultiplegenomes.RAST.CDS.2668, Sporosarcina_sp._MAG_02__testmultiplegenomes.RAST.CDS.2670, Sporosarcina_sp._MAG_02__testmultiplegenomes.RAST.CDS.2412, Sporosarcina_sp._MAG_02__testmultiplegenomes.RAST.CDS.300, Sporosarcina_sp._MAG_02__testmultiplegenomes.RAST.CDS.3017, Sporosarcina_sp._MAG_02__testmultiplegenomes.RAST.CDS.1925, Sporosarcina_sp._MAG_02__testmultiplegenomes.RAST.CDS.2411, Sporosarcina_sp._MAG_02__testmultiplegenomes.RAST.CDS.2667, Sporosarcina_sp._MAG_02__testmultiplegenomes.RAST.CDS.2895